Pathway: Caprolactam degradation - Thermobifida halotolerans
KEGG pathway thao00930
Organism: Thermobifida halotolerans (Prokaryotes > Bacteria > Actinomycetota > Thermobifida)
The steps and any description are KEGG's general ones. This genome's genes are matched to them by orthology.
Class: Metabolism > Xenobiotics biodegradation and metabolism

[Reactions]
  Adipate semialdehyde => Adipate. Adipate semialdehyde + NADP+ + H2O <=> Adipate + NADPH + H+ (R05099, EC 1.2.1.4). Catalysed by NADP-dependent aldehyde dehydrogenase: NI17_003845.
  5-Carboxy-2-pentenoyl-CoA => (3S)-3-Hydroxyadipyl-CoA. 5-Carboxy-2-pentenoyl-CoA + H2O <=> (3S)-3-Hydroxyadipyl-CoA (R06942, EC 4.2.1.17). Catalysed by enoyl-CoA hydratase: NI17_020770, NI17_023800.

[Compounds on the reference map, across all species]
Cyclohexanone; Cyclohexylamine; Cyclohexanol; 2-Hydroxycyclohexan-1-one; N-(6-Aminohexanoyl)-6-aminohexanoate; epsilon-Caprolactone; 3-Oxoadipyl-CoA; 6-Aminohexanoate; Cyclohexylsulfamate; 6-Hydroxyhexan-6-olide; trans-1,2-Cyclohexanediol; 1,8-Diazacyclotetradecane-2,9-dione; Adipate semialdehyde; 6-Hydroxyhexanoic acid; Adipate; Cyclohexane-1,2-dione; epsilon-Caprolactam; Cyclohexane; N-Cyclohexylformamide; Cyclohexyl isocyanide; cis-1,2-Cyclohexanediol; Adipyl-CoA; 5-Carboxy-2-pentenoyl-CoA; (3S)-3-Hydroxyadipyl-CoA; [N-(6-Aminohexanoyl)]n; 6-Aminohexanoate cyclic oligomer

[Related pathways]
  Benzoate degradation
